Organism: Populus trichocarpa
Source: MapMan bin assignment (PLAZA 5.0)

Genes assigned to this bin (2):
- LOC18105803 (ABC transporter A family member 2)
- LOC7484748 (ABC transporter A family member 2)

MapMan bin: Lipid metabolism > lipid trafficking > fatty acid transporter (ABCA)
Identifier: 5.8.5
Parent bin: Lipid metabolism > lipid trafficking
